L-alanine degradation via transaminase pathway in Agaricus bisporus var. burnettii JB137-S8

Class: Amino-acid degradation. Proteins placed by automatic annotation (unreviewed entries).

Other members. Genes: AGABI1DRAFT_86113 (K5VVN4)
